Glycerophospholipid metabolism in Thermocrispum agreste DSM 44070
Subsystem of EMBL GEMs Thermocrispum agreste DSM 44070, a genome-scale metabolic model of Thermocrispum agreste DSM 44070. It holds 47 reactions and 18 genes.
The model file names no subsystems; reactions are grouped by the subsystem or pathway that their identifiers have in BiGG, VMH, KEGG or MetaCyc, so a group may be only a fragment of its pathway.

1. 2-acyl-glycerophospho-ethanolamine acyltransferase (n-C12:0) (2AGPEAT120)
   2-Acyl-sn-glycero-3-phosphoethanolamine (n-C12:0) + ATP + Dodecanoate (n-C12:0) → AMP + Phosphatidylethanolamine (didodecanoyl, n-C12:0) + Diphosphate  (cytosol)

2. 2-acyl-glycerophospho-ethanolamine acyltransferase (n-C14:0) (2AGPEAT140)
   2-Acyl-sn-glycero-3-phosphoethanolamine (n-C14:0) + ATP + Tetradecanoate (n-C14:0) → AMP + Phosphatidylethanolamine (ditetradecanoyl, n-C14:0) + Diphosphate  (cytosol)

3. 2-acyl-glycerophospho-ethanolamine acyltransferase (n-C14:1) (2AGPEAT141)
   2-Acyl-sn-glycero-3-phosphoethanolamine (n-C14:1) + ATP + Tetradecenoate (n-C14:1) → AMP + Phosphatidylethanolamine (ditetradec-7-enoyl, n-C14:1) + Diphosphate  (cytosol)

4. 2-acyl-glycerophospho-ethanolamine acyltransferase (n-C16:1) (2AGPEAT161)
   2-Acyl-sn-glycero-3-phosphoethanolamine (n-C16:1) + ATP + Hexadecenoate (n-C16:1) → AMP + Phosphatidylethanolamine (dihexadec-9enoyl, n-C16:1) + Diphosphate  (cytosol)

5. 2-acyl-glycerophospho-ethanolamine acyltransferase (n-C18:1) (2AGPEAT181)
   2-Acyl-sn-glycero-3-phosphoethanolamine (n-C18:1) + ATP + Octadecenoate (n-C18:1) → AMP + Phosphatidylethanolamine (dioctadec-11-enoyl, n-C18:1) + Diphosphate  (cytosol)

6. Aldose reductase (acetol) (ALR4x)
   Acetol + H+ + Nicotinamide adenine dinucleotide - reduced → (R)-Propane-1,2-diol + Nicotinamide adenine dinucleotide  (cytosol)

7. Diacylglycerol kinase (n-C16:0) (DAGK160), EC 2.7.1.107
   1,2-Diacyl-sn-glycerol (dihexadecanoyl, n-C16:0) + ATP → ADP + H+ + 1,2-dihexadecanoyl-sn-glycerol 3-phosphate  (cytosol)
   Genes: WP_028846941.1 or WP_028847707.1

8. CDP-diacylglycerol synthetase (n-C16:0) (DASYN160), EC 2.7.7.41
   CTP + H+ + 1,2-dihexadecanoyl-sn-glycerol 3-phosphate → CDP-1,2-dihexadecanoylglycerol + Diphosphate  (cytosol)
   Genes: WP_084608873.1 or WP_084609243.1

9. Phosphatidylglycerol synthase (n-C16:0) (PGSA160), EC 2.7.8.5
   CDP-1,2-dihexadecanoylglycerol + Glycerol 3-phosphate → CMP + H+ + Phosphatidylglycerophosphate (dihexadecanoyl, n-C16:0)  (cytosol)
   Genes: WP_084608877.1 or WP_084609120.1

10. Phosphatidylserine syntase (n-C16:0) (PSSA160), EC 2.7.8.8
   CDP-1,2-dihexadecanoylglycerol + L-Serine → CMP + H+ + Phosphatidylserine (dihexadecanoyl, n-C16:0)  (cytosol)
   Genes: WP_028848657.1

11. Phosphatidylserine decarboxylase (n-C16:0) (PSD160), EC 4.1.1.65
   H+ + Phosphatidylserine (dihexadecanoyl, n-C16:0) → CO2 + Phosphatidylethanolamine (dihexadecanoyl, n-C16:0)  (cytosol)
   Genes: WP_028848658.1

12. Diacylglycerol kinase (n-C16:1) (DAGK161)
   1,2-Diacyl-sn-glycerol (dihexadec-9-enoyl, n-C16:1) + ATP → ADP + H+ + 1,2-dihexadec-9-enoyl-sn-glycerol 3-phosphate  (cytosol)
   Genes: WP_028847707.1

13. Diacylglycerol kinase (n-C18:0) (DAGK180)
   1,2-Diacyl-sn-glycerol (dioctadecanoyl, n-C18:0) + ATP → ADP + H+ + 1,2-dioctadecanoyl-sn-glycerol 3-phosphate  (cytosol)
   Genes: WP_028847707.1

14. CDP-diacylglycerol synthetase (n-C18:0) (DASYN180), EC 2.7.7.41
   CTP + H+ + 1,2-dioctadecanoyl-sn-glycerol 3-phosphate → CDP-1,2-dioctadecanoylglycerol + Diphosphate  (cytosol)
   Genes: WP_084608873.1

15. Phosphatidylserine syntase (n-C18:0) (PSSA180), EC 2.7.8.8
   CDP-1,2-dioctadecanoylglycerol + L-Serine → CMP + H+ + Phosphatidylserine (dioctadecanoyl, n-C18:0)  (cytosol)
   Genes: WP_028848657.1

16. Phosphatidylserine decarboxylase (n-C18:0) (PSD180), EC 4.1.1.65
   H+ + Phosphatidylserine (dioctadecanoyl, n-C18:0) → CO2 + Phosphatidylethanolamine (dioctadecanoyl, n-C18:0)  (cytosol)
   Genes: WP_028848658.1

17. Diacylglycerol kinase (n-C18:1) (DAGK181)
   1,2-Diacyl-sn-glycerol (dioctadec-11-enoyl, n-C18:1) + ATP → ADP + H+ + 1,2-dioctadec-11-enoyl-sn-glycerol 3-phosphate  (cytosol)
   Genes: WP_028847707.1

18. Lysophospholipase L2 (2-acylglycerophosphoethanolamine, n-C16:0) (LPLIPAL2E160), EC 3.1.1.5
   2-Acyl-sn-glycero-3-phosphoethanolamine (n-C16:0) + H2O → Sn-Glycero-3-phosphoethanolamine + H+ + Hexadecanoate (n-C16:0)  (cytosol)
   Genes: WP_028847719.1

19. Glycerophosphodiester phosphodiesterase (Glycerophosphoethanolamine) (GPDDA2), EC 3.1.4.46
   Sn-Glycero-3-phosphoethanolamine + H2O → Ethanolamine + Glycerol 3-phosphate + H+  (cytosol)
   Genes: WP_028847722.1 or WP_038044896.1 or WP_084608733.1

20. Glycerol-3-phosphate acyltransferase (C16:0) (G3PAT160), EC 2.3.1.15
   Glycerol 3-phosphate + Palmitoyl-ACP (n-C16:0ACP) → 1-hexadecanoyl-sn-glycerol 3-phosphate + Acyl carrier protein  (cytosol)

21. 1-hexadecanoyl-sn-glycerol 3-phosphate O-acyltransferase (n-C16:0) (AGPAT160), EC 2.3.1.51
   1-hexadecanoyl-sn-glycerol 3-phosphate + Palmitoyl-ACP (n-C16:0ACP) → Acyl carrier protein + 1,2-dihexadecanoyl-sn-glycerol 3-phosphate  (cytosol)
   Genes: WP_051310234.1 or WP_084608876.1

22. Glycerol-3-phosphate acyltransferase (C18:0) (G3PAT180), EC 2.3.1.15
   Glycerol 3-phosphate + Octadecanoyl-ACP (n-C18:0ACP) → 1-octadecanoyl-sn-glycerol 3-phosphate + Acyl carrier protein  (cytosol)

23. 1-octadecanoyl-sn-glycerol 3-phosphate O-acyltransferase (n-C18:0) (AGPAT180), EC 2.3.1.51
   1-octadecanoyl-sn-glycerol 3-phosphate + Octadecanoyl-ACP (n-C18:0ACP) → Acyl carrier protein + 1,2-dioctadecanoyl-sn-glycerol 3-phosphate  (cytosol)
   Genes: WP_084608876.1

24. Glycerol-3-phosphate dehydrogenase (NAD) (G3PD1), EC 1.1.1.94
   Glycerol 3-phosphate + Nicotinamide adenine dinucleotide ⇌ Dihydroxyacetone phosphate + H+ + Nicotinamide adenine dinucleotide - reduced  (cytosol)
   Genes: WP_028847960.1 or WP_028847971.1 or WP_028848318.1 or WP_051310418.1

25. 2-acyl-glycerophospho-glycerol acyltransferase (n-C16:0) (2AGPGAT160)
   2-Acyl-sn-glycero-3-phosphoglycerol (n-C16:0) + ATP + Hexadecanoate (n-C16:0) → AMP + Phosphatidylglycerol (dihexadecanoyl, n-C16:0) + Diphosphate  (cytosol)

26. Lysophospholipase L2 (2-acylglycerophosphoethanolamine, n-C18:0) (LPLIPAL2E180), EC 3.1.1.5
   2-Acyl-sn-glycero-3-phosphoethanolamine (n-C18:0) + H2O → Sn-Glycero-3-phosphoethanolamine + H+ + Octadecanoate (n-C18:0)  (cytosol)
   Genes: WP_028847719.1

27. 2-acyl-glycerophospho-glycerol acyltransferase (n-C18:0) (2AGPGAT180)
   2-Acyl-sn-glycero-3-phosphoglycerol (n-C18:0) + ATP + Octadecanoate (n-C18:0) → AMP + Phosphatidylglycerol (dioctadecanoyl, n-C18:0) + Diphosphate  (cytosol)

28. Lysophospholipase L2 (2-acylglycerophosphoglycerol, n-C16:0) (LPLIPAL2G160)
   2-Acyl-sn-glycero-3-phosphoglycerol (n-C16:0) + H2O → Glycerophosphoglycerol + H+ + Hexadecanoate (n-C16:0)  (cytosol)

29. Glycerophosphodiester phosphodiesterase (Glycerophosphoglycerol) (GPDDA4), EC 3.1.4.46
   Glycerophosphoglycerol + H2O → Glycerol + Glycerol 3-phosphate + H+  (cytosol)
   Genes: WP_028847722.1

30. Phosphatidate phosphatase (periplasmic, n-C16:0) (PAPA160pp), EC 3.1.3.4
   H2O + 1,2-dihexadecanoyl-sn-glycerol 3-phosphate → 1,2-Diacyl-sn-glycerol (dihexadecanoyl, n-C16:0) + Phosphate  (periplasm)

31. Phosphatidate phosphatase (periplasmic, n-C16:1) (PAPA161pp)
   H2O + 1,2-dihexadec-9-enoyl-sn-glycerol 3-phosphate → 1,2-Diacyl-sn-glycerol (dihexadec-9-enoyl, n-C16:1) + Phosphate  (periplasm)

32. Phosphatidate phosphatase (periplasmic, n-C18:0) (PAPA180pp)
   H2O + 1,2-dioctadecanoyl-sn-glycerol 3-phosphate → 1,2-Diacyl-sn-glycerol (dioctadecanoyl, n-C18:0) + Phosphate  (periplasm)

33. Phosphatidate phosphatase (periplasmic, n-C18:1) (PAPA181pp)
   H2O + 1,2-dioctadec-11-enoyl-sn-glycerol 3-phosphate → 1,2-Diacyl-sn-glycerol (dioctadec-11-enoyl, n-C18:1) + Phosphate  (periplasm)

34. Phosphatidylglycerol phosphate phosphatase (periplasm, n-C16:0) (PGPP160pp), EC 3.1.3.27
   H2O + Phosphatidylglycerophosphate (dihexadecanoyl, n-C16:0) → Phosphatidylglycerol (dihexadecanoyl, n-C16:0) + Phosphate  (periplasm)

35. Phospholipase A1 (phosphatidylglycerol, n-C16:0) (periplasm) (PLIPA1G160pp)
   H2O + Phosphatidylglycerol (dihexadecanoyl, n-C16:0) → 2-Acyl-sn-glycero-3-phosphoglycerol (n-C16:0) + H+ + Hexadecanoate (n-C16:0)  (periplasm)

36. Phospholipase A1 (phosphatidylethanolamine, n-C12:0) (periplasm) (PLIPA1E120pp)
   H2O + Phosphatidylethanolamine (didodecanoyl, n-C12:0) → 2-Acyl-sn-glycero-3-phosphoethanolamine (n-C12:0) + Dodecanoate (n-C12:0) + H+  (periplasm)

37. Phospholipase A1 (phosphatidylethanolamine, n-C14:0) (periplasm) (PLIPA1E140pp)
   H2O + Phosphatidylethanolamine (ditetradecanoyl, n-C14:0) → 2-Acyl-sn-glycero-3-phosphoethanolamine (n-C14:0) + H+ + Tetradecanoate (n-C14:0)  (periplasm)

38. Phospholipase A1 (phosphatidylethanolamine, n-C14:1) (periplasm) (PLIPA1E141pp)
   H2O + Phosphatidylethanolamine (ditetradec-7-enoyl, n-C14:1) → 2-Acyl-sn-glycero-3-phosphoethanolamine (n-C14:1) + H+ + Tetradecenoate (n-C14:1)  (periplasm)

39. Phospholipase A1 (phosphatidylethanolamine, n-C16:0) (periplasm) (PLIPA1E160pp), EC 3.1.1.32
   H2O + Phosphatidylethanolamine (dihexadecanoyl, n-C16:0) → 2-Acyl-sn-glycero-3-phosphoethanolamine (n-C16:0) + H+ + Hexadecanoate (n-C16:0)  (periplasm)

40. Phospholipase A1 (phosphatidylethanolamine, n-C16:1) (periplasm) (PLIPA1E161pp)
   H2O + Phosphatidylethanolamine (dihexadec-9enoyl, n-C16:1) → 2-Acyl-sn-glycero-3-phosphoethanolamine (n-C16:1) + H+ + Hexadecenoate (n-C16:1)  (periplasm)

41. Phospholipase A1 (phosphatidylethanolamine, n-C18:0) (periplasm) (PLIPA1E180pp), EC 3.1.1.32
   H2O + Phosphatidylethanolamine (dioctadecanoyl, n-C18:0) → 2-Acyl-sn-glycero-3-phosphoethanolamine (n-C18:0) + H+ + Octadecanoate (n-C18:0)  (periplasm)

42. Phospholipase A1 (phosphatidylethanolamine, n-C18:1) (periplasm) (PLIPA1E181pp)
   H2O + Phosphatidylethanolamine (dioctadec-11-enoyl, n-C18:1) → 2-Acyl-sn-glycero-3-phosphoethanolamine (n-C18:1) + H+ + Octadecenoate (n-C18:1)  (periplasm)

43. Phospholipase A1 (phosphatidylglycerol, n-C18:0) (periplasm) (PLIPA1G180pp)
   H2O + Phosphatidylglycerol (dioctadecanoyl, n-C18:0) → 2-Acyl-sn-glycero-3-phosphoglycerol (n-C18:0) + H+ + Octadecanoate (n-C18:0)  (periplasm)

44. CDP-Diacylglycerol pyrophostatase (C16:0, C19:0) (CDAPPA160190)
   H2O + Cdp diacylglycerol (C16:0, C19:0) → CMP + 2 H+ + 1,2-sn-glycerol 3-phosphate  (cytosol)

45. CDP-diacylglycerol synthetase (C16:0, C19:0) (DASYN160190)
   CTP + H+ + 1,2-sn-glycerol 3-phosphate → Diphosphate + Cdp diacylglycerol (C16:0, C19:0)  (cytosol)
   Genes: WP_084609243.1

46. CDAPPA190
   H2O + Cdp diacylglycerol (C19:0, C19:0) → CMP + 2 H+ + 1,2-sn-glycerol 3-phosphate  (cytosol)

47. DASYN190190
   CTP + H+ + 1,2-sn-glycerol 3-phosphate → Diphosphate + Cdp diacylglycerol (C19:0, C19:0)  (cytosol)
   Genes: WP_084609243.1

Genes: WP_051310234.1, WP_084608876.1, WP_028846941.1, WP_028847707.1, WP_084608873.1, WP_084609243.1, WP_028847960.1, WP_028847971.1, WP_028848318.1, WP_051310418.1, WP_028847722.1, WP_038044896.1, WP_084608733.1, WP_028847719.1, WP_084608877.1, WP_084609120.1, WP_028848658.1, WP_028848657.1